# Zeatin biosynthesis - Malania oleifera
KEGG pathway mof00908
Organism: Malania oleifera (Eukaryotes > Plants > Eudicots > Ximeniaceae)
Derived from the reference map by orthology, which does not show that the pathway is active here.
Class: Metabolism > Metabolism of terpenoids and polyketides

[Reactions]
Dimethylallyl diphosphate + tRNA => tRNA containing 6-isopentenyladenosine. Dimethylallyl diphosphate + tRNA adenine <=> Diphosphate + tRNA containing 6-isopentenyladenosine (R01122, EC 2.5.1.75). Catalysed by tRNA dimethylallyltransferase: 131146683, 131149692.
UDP-glucose + cis-Zeatin => O-beta-D-Glucopyranosyl-cis-zeatin + UDP. UDP-glucose + cis-Zeatin <=> UDP + O-beta-D-Glucopyranosyl-cis-zeatin (R07260, EC 2.4.1.215). Catalysed by cis-zeatin O-glucosyltransferase: 131167317.
Dimethylallyl diphosphate + AMP => N6-(delta2-Isopentenyl)-adenosine 5'-monophosphate. Dimethylallyl diphosphate + AMP <=> Diphosphate + N6-(delta2-Isopentenyl)-adenosine 5'-monophosphate (R04038, EC 2.5.1.27). Catalysed by adenylate dimethylallyltransferase (cytokinin synthase): 131150210, 131153720, 131155235, 131155236, 131155237, 131155238, 131155522, 131155837, 131155838.
N6-(delta2-Isopentenyl)-adenosine 5'-monophosphate => trans-Zeatin riboside monophosphate. N6-(delta2-Isopentenyl)-adenosine 5'-monophosphate + [Reduced NADPH---hemoprotein reductase] + Oxygen <=> trans-Zeatin riboside monophosphate + [Oxidized NADPH---hemoprotein reductase] + H2O (R08055). Catalysed by cytokinin trans-hydroxylase: 131158860.
Dihydrozeatin + UDP-glucose => UDP + Dihydrozeatin-O-glucoside. Dihydrozeatin + UDP-glucose <=> Dihydrozeatin-O-glucoside + UDP (R08076, EC 2.4.1.-). Catalysed by UDP-glucosyltransferase 73C: 131167944, 131167947, 131168359.
N6-(Delta2-Isopentenyl)-adenine => 3-Methyl-2-butenal + Adenine. N6-(Delta2-Isopentenyl)-adenine + H2O + Acceptor <=> Adenine + 3-Methyl-2-butenal + Reduced acceptor (R05708, EC 1.5.99.12). Catalysed by cytokinin dehydrogenase: 131152928, 131157605, 131163093, 131163952, 131167458, 131167459, 131167460, 131167797, 131168083.
Dimethylallyl diphosphate + ATP => Isopentenyladenosine-5'-triphosphate. Dimethylallyl diphosphate + ATP <=> Isopentenyladenosine-5'-triphosphate + Diphosphate (R08051, EC 2.5.1.112). Catalysed by adenylate dimethylallyltransferase (cytokinin synthase): 131150210, 131153720, 131155235, 131155236, 131155237, 131155238, 131155522, 131155837, 131155838.
Isopentenyladenosine-5'-triphosphate => trans-Zeatin riboside triphosphate. Isopentenyladenosine-5'-triphosphate + [Reduced NADPH---hemoprotein reductase] + Oxygen <=> trans-Zeatin riboside triphosphate + [Oxidized NADPH---hemoprotein reductase] + H2O (R08053). Catalysed by cytokinin trans-hydroxylase: 131158860.
Isopentenyladenosine-5'-diphosphate => trans-Zeatin riboside diphosphate. Isopentenyladenosine-5'-diphosphate + [Reduced NADPH---hemoprotein reductase] + Oxygen <=> trans-Zeatin riboside diphosphate + [Oxidized NADPH---hemoprotein reductase] + H2O (R08054). Catalysed by cytokinin trans-hydroxylase: 131158860.
Dimethylallyl diphosphate + ADP => Isopentenyladenosine-5'-diphosphate. Dimethylallyl diphosphate + ADP <=> Isopentenyladenosine-5'-diphosphate + Diphosphate (R08052, EC 2.5.1.112). Catalysed by adenylate dimethylallyltransferase (cytokinin synthase): 131150210, 131153720, 131155235, 131155236, 131155237, 131155238, 131155522, 131155837, 131155838.
